Pathway: Purine metabolism - Candidatus Phytoplasma asteris
KEGG pathway pase00230
Organism: Candidatus Phytoplasma asteris (Prokaryotes > Bacteria > Mycoplasmatota > Phytoplasma)
Projected from a reference pathway through KEGG orthologs, so not all of it need apply to this organism.
Only part of this genome's gene assignments is listed here.
Class: Metabolism > Nucleotide metabolism

## Reactions
AMP <=> ADP. ATP + AMP <=> 2 ADP (R00127, EC 2.7.4.3). Catalysed by adenylate kinase: QN326_03820.
dAMP <=> dADP. ATP + dAMP <=> ADP + dADP (R01547, EC 2.7.4.3). Catalysed by adenylate kinase: QN326_03820.
GTP => Guanosine 3'-diphosphate 5'-triphosphate. ATP + GTP <=> AMP + Guanosine 3'-diphosphate 5'-triphosphate (R00429, EC 2.7.6.5). Catalysed by GTP diphosphokinase / guanosine-3',5'-bis(diphosphate) 3'-diphosphatase: QN326_02430.
Guanosine 3',5'-bis(diphosphate) <=> GDP. Guanosine 3',5'-bis(diphosphate) + H2O <=> GDP + Diphosphate (R00336, EC 3.1.7.2). Catalysed by GTP diphosphokinase / guanosine-3',5'-bis(diphosphate) 3'-diphosphatase: QN326_02430.
